Organism: Marinococcus luteus. Proteins placed by automatic annotation (unreviewed entries).

Member: galactokinase (EC 2.7.1.6). Genes: galK (SAMN05421781_2451, A0A1H2WK43)
  alpha-D-galactose + ATP = alpha-D-galactose 1-phosphate + ADP + H(+) [RHEA:13553]
Member: UDP-glucose--hexose-1-phosphate uridylyltransferase (EC 2.7.7.12). Genes: galT (SAMN05421781_2452, A0A1H2WIM7)
  alpha-D-galactose 1-phosphate + UDP-alpha-D-glucose = alpha-D-glucose 1-phosphate + UDP-alpha-D-galactose [RHEA:13989]
Member: UDP-glucose 4-epimerase (EC 5.1.3.2). Genes: SAMN05421781_2515 (A0A1H2WWF7)
  UDP-alpha-D-glucose = UDP-alpha-D-galactose [RHEA:22168]

Pathway: galactose metabolism (carbohydrate metabolism) in Marinococcus luteus.
